Dimethylallyl diphosphate biosynthesis in Mycolicibacterium madagascariense

Class: Isoprenoid biosynthesis. Proteins placed by automatic annotation (unreviewed entries).

Sub-pathway: dimethylallyl diphosphate from (2E)-4-hydroxy-3-methylbutenyl diphosphate
Step 1 of 1: 4-hydroxy-3-methylbut-2-enyl diphosphate reductase (EC 1.17.7.4). Genes: ispH (MMAD_42660, A0A7I7XL65)
  dimethylallyl diphosphate + 2 oxidized [2Fe-2S]-[ferredoxin] + H2O = (2E)-4-hydroxy-3-methylbut-2-enyl diphosphate + 2 reduced [2Fe-2S]-[ferredoxin] + 2 H(+) [RHEA:24825]
  isopentenyl diphosphate + 2 oxidized [2Fe-2S]-[ferredoxin] + H2O = (2E)-4-hydroxy-3-methylbut-2-enyl diphosphate + 2 reduced [2Fe-2S]-[ferredoxin] + 2 H(+) [RHEA:24488]
